Glyoxylate cycle in Kluyvera genomosp. 3

Class: Carbohydrate metabolism. Proteins placed by automatic annotation (unreviewed entries).

Sub-pathway: (S)-malate from isocitrate
Step 2 of 2: malate synthase (EC 2.3.3.9). Genes: aceB (GY169_22125, A0A6G9RQW9)
  glyoxylate + acetyl-CoA + H2O = (S)-malate + CoA + H(+) [RHEA:18181]
